Vitamins and Cofactor Biosynthesis in Alteribacillus persepolensis DSM 21632
Subsystem of EMBL GEMs Alteribacillus persepolensis DSM 21632, a genome-scale metabolic model of Alteribacillus persepolensis DSM 21632. It holds 9 reactions and 7 genes.
The model file names no subsystems; reactions are grouped by the subsystem or pathway that their identifiers have in BiGG, VMH, KEGG or MetaCyc, so a group may be only a fragment of its pathway.

1. Acyl Carrier Protein Synthase (ACPS), EC 3.6.1.-
   Coenzyme A + H2O => 2 H+ + Pantetheine 4'-phosphate + Adenosine 3',5'-bisphosphate  (cytosol)
   Genes: WP_091272812.1

2. Futalosine synthase (FUTS)
   Chorismate + H+ + IMP + Phosphoenolpyruvate => CO2 + 2 Phosphate + Pyruvate + Futalosine  (cytosol)
   Genes: WP_091270909.1

3. Futalosine hydrolase (FUTH), EC 3.2.2.26
   H2O + Futalosine => Hypoxanthine + De-hypoxanthine futalosine  (cytosol)

4. Dehypoxanthinylfutalosine cyclase (DHXFUTC)
   2 S-Adenosyl-L-methionine + 2 Flavodoxin reduced + De-hypoxanthine futalosine => 2 5'-Deoxyadenosine + 2 Flavodoxin semi oxidized + 2 L-Methionine + Cyclic de-hypoxanthine futalosine  (cytosol)
   Genes: WP_091271935.1 or WP_091273698.1

5. 1,4-dihydroxy-6-naphthoate synthase (DHNAS)
   Cyclic de-hypoxanthine futalosine => 1,4-Dihydroxy-2-naphthoate + D-Glyceraldehyde  (cytosol)
   Genes: WP_091275854.1

6. Hydroxymethylpyrimidine kinase (CTP) (HMPK2)
   4-Amino-5-hydroxymethyl-2-methylpyrimidine + CTP => 4-Amino-2-methyl-5-phosphomethylpyrimidine + CDP + H+  (cytosol)
   Genes: WP_091273807.1

7. Hydroxymethylpyrimidine kinase (UTP) (HMPK3)
   4-Amino-5-hydroxymethyl-2-methylpyrimidine + UTP => 4-Amino-2-methyl-5-phosphomethylpyrimidine + H+ + UDP  (cytosol)
   Genes: WP_091273807.1

8. Hydroxymethylpyrimidine kinase (GTP) (HMPK4)
   4-Amino-5-hydroxymethyl-2-methylpyrimidine + GTP => 4-Amino-2-methyl-5-phosphomethylpyrimidine + GDP + H+  (cytosol)
   Genes: WP_091273807.1

9. Phosphopantothenate-cysteine ligase (PPNCL), EC 6.3.2.5
   D-4'-Phosphopantothenate + CTP + L-Cysteine => N-((R)-4-Phosphopantothenoyl)-L-cysteine + CDP + H+ + Phosphate  (cytosol)
   Genes: WP_091270283.1

Genes: WP_091272812.1, WP_091275854.1, WP_091271935.1, WP_091273698.1, WP_091270909.1, WP_091273807.1, WP_091270283.1